Organism: Brevundimonas basaltis. Proteins placed by automatic annotation (unreviewed entries).

Member: thymidylate synthase (EC 2.1.1.45). Genes: thyA (HNQ67_000743, A0A7W8HWL4)
  dUMP + (6R)-5,10-methylene-5,6,7,8-tetrahydrofolate = 7,8-dihydrofolate + dTMP [RHEA:12104]

Pathway: dTTP biosynthesis (pyrimidine metabolism) in Brevundimonas basaltis.
